# Styrene degradation - Dechloromonas aromatica
KEGG pathway dar00643
Organism: Dechloromonas aromatica (Prokaryotes > Bacteria > Betaproteobacteria > Dechloromonas)
Projected from a reference pathway through KEGG orthologs, so not all of it need apply to this organism.
Class: Metabolism > Xenobiotics biodegradation and metabolism

Reactions:
* Lactoyl-CoA => (S)-Lactate. Lactoyl-CoA + Acetate <=> (S)-Lactate + Acetyl-CoA (R05508, EC 2.8.3.1). Catalysed by propionate CoA-transferase: Daro_0457.
* Acrylamide => Acrylic acid. Acrylic acid + Ammonia <=> Acrylamide + H2O (R05551, EC 3.5.1.4). Catalysed by amidase: Daro_1360.
* 3-Vinylcatechol => 2-Hydroxy-6-oxoocta-2,4,7-trienoate. 3-Vinylcatechol + Oxygen <=> 2-Hydroxy-6-oxoocta-2,4,7-trienoate (R05404, EC 1.13.11.2). Catalysed by catechol 2,3-dioxygenase: Daro_2776, Daro_3789, Daro_3805.
* 2-Hydroxy-6-oxoocta-2,4,7-trienoate => Acrylic acid + 2-Hydroxy-2,4-pentadienoate. 2-Hydroxy-6-oxoocta-2,4,7-trienoate + H2O <=> 2-Hydroxy-2,4-pentadienoate + Acrylic acid (R05362, EC 3.7.1.9). Catalysed by 2-hydroxymuconate-semialdehyde hydrolase: Daro_1331, Daro_3786.
* 2-Phenylacetamide => Phenylacetic acid. 2-Phenylacetamide + H2O <=> Phenylacetic acid + Ammonia (R02540, EC 3.5.1.4). Catalysed by amidase: Daro_1360.
